Tricarboxylic acid cycle in Ectothiorhodospira marina

Class: Carbohydrate metabolism. Proteins placed by automatic annotation (unreviewed entries).

Sub-pathway: isocitrate from oxaloacetate
Step 1 of 2: citrate synthase (unknown stereospecificity) (EC 2.3.3.16); citrate (Si)-synthase (EC 2.3.3.1). Genes: SAMN05444515_101371 (A0A1H7G2R1)
  oxaloacetate + acetyl-CoA + H2O = citrate + CoA + H(+) [RHEA:16845]
Step 1 of 2: citrate synthase (unknown stereospecificity) (EC 2.3.3.16); citrate (Si)-synthase (EC 2.3.3.1); 2-methylcitrate synthase (EC 2.3.3.5). Genes: SAMN05444515_109125 (A0A1H7MIW6)
  oxaloacetate + acetyl-CoA + H2O = citrate + CoA + H(+) [RHEA:16845]
  propanoyl-CoA + oxaloacetate + H2O = (2S,3S)-2-methylcitrate + CoA + H(+) [RHEA:23780]
Step 2 of 2: aconitate hydratase (EC 4.2.1.3). Genes: SAMN05444515_12036 (A0A1H7R4V5)
  citrate = D-threo-isocitrate [RHEA:10336]
Step 2 of 2: aconitate hydratase (EC 4.2.1.3); 2-methylisocitrate dehydratase (EC 4.2.1.99). Genes: SAMN05444515_12035 (A0A1H7R3R3)
  citrate = D-threo-isocitrate [RHEA:10336]
  (2S,3R)-3-hydroxybutane-1,2,3-tricarboxylate = 2-methyl-cis-aconitate + H2O [RHEA:17941]

Sub-pathway: succinate from succinyl-CoA (ligase route)
Step 1 of 1: succinate--CoA ligase (ADP-forming) (EC 6.2.1.5); succinate--CoA ligase (GDP-forming) (EC 6.2.1.4). Genes: sucD (SAMN05444515_102133, A0A1H7HCN7), sucC (SAMN05444515_102132, A0A1H7HD20)
  succinate + ATP + CoA = succinyl-CoA + ADP + phosphate [RHEA:17661]
  GTP + succinate + CoA = succinyl-CoA + GDP + phosphate [RHEA:22120]

Sub-pathway: fumarate from succinate (eukaryal route)
Step 1 of 1: succinate dehydrogenase (EC 1.3.5.1). Genes: SAMN05444515_101281 (A0A1H7FSD5)
  a quinone + succinate = fumarate + a quinol [RHEA:40523]

Sub-pathway: (S)-malate from fumarate
Step 1 of 1: fumarate hydratase (EC 4.2.1.2). Genes: fumC (SAMN05444515_12040, A0A1H7R564)
  (S)-malate = fumarate + H2O [RHEA:12460]

Not placed at a step:
Other members. Genes: SAMN05444515_101282 (A0A1H7FPJ4)
